Target: GAN
Organism: Homo sapiens
Evidence: text mining, prediction, high-throughput screens or automatic expansion of pathway diagrams; not curated as such by hand
Identifier: Q9H2C0
Protein name: Gigaxonin

Text-mined or predicted regulation:
Transcription factors without a cited paper, each regulates transcription of GAN: CEBPA, CTCF, E2F4, ESR1, ETS1, FOS, FOXA1, GATA2, HNF4A, MITF, SOX2, STAT1, TFAP2C, VDR, ZNF263 [PAZAR, DoRothEA confidence D]; EGR1 [JASPAR, PAZAR, DoRothEA confidence C]